IMP biosynthesis via salvage pathway in Struthidea cinerea

Class: Purine metabolism. Proteins placed by automatic annotation (unreviewed entries).

Sub-pathway: IMP from hypoxanthine
Step 1 of 1: hypoxanthine phosphoribosyltransferase (EC 2.4.2.8). Genes: Prtfdc1 (STRCIN_R14329, A0A7K8FTZ0)
  IMP + diphosphate = hypoxanthine + 5-phospho-alpha-D-ribose 1-diphosphate [RHEA:17973]
Step 1 of 1: hypoxanthine phosphoribosyltransferase (EC 2.4.2.8). Genes: Hprt1_1 (STRCIN_R10208, A0A7K8FRY8)
  IMP + diphosphate = hypoxanthine + 5-phospho-alpha-D-ribose 1-diphosphate [RHEA:17973]
  GMP + diphosphate = guanine + 5-phospho-alpha-D-ribose 1-diphosphate [RHEA:25424]

Not placed at a step:
Other members. Genes: Ampd1 (STRCIN_R01527, A0A7K8F2M8), Ampd2_0 (STRCIN_R10697, A0A7K8FV50), Ampd3 (STRCIN_R07066, A0A7K8FZ62)
